Toluene degradation in Schaalia turicensis
Subsystem of 131111.13 (emmamglass/PATHGENN), a genome-scale metabolic model of Schaalia turicensis. It holds 3 reactions and 1 gene.
The model file names no subsystems; reactions are grouped by the subsystem or pathway that their identifiers have in BiGG, VMH, KEGG or MetaCyc, so a group may be only a fragment of its pathway.
Gene identifiers with a prefix, such as bra:BRADO2952, appear to be sequence matches in KEGG and can belong to other species.

- 2-Chloro-5-methyl-cis-dienelactone + H2O <-> 2-Chloro-5-methylmaleylacetate + H+ in the cytosol. Dienelactone Hydrolase (EC 3.1.1.45), encoded by bra:BRADO2952.
- 3-Chloro-2-methylmaleylacetate + H+ -> 3-Chloro-2-methyldienelactone + H2O in the cytosol. Dienelactone Hydrolase (EC 3.1.1.45), encoded by bra:BRADO2952.
- p-Hydroxybenzaldehyde + H2O + NADP -> 4-Hydroxybenzoate + NADPH + 2 H+ in the cytosol. 4-Hydroxybenzaldehyde:NADP+ oxidoreductase (EC 1.2.1.7), no gene assigned.